EMBL GEMs Azospirillum lipoferum R1C: Glycolysis / Gluconeogenesis
Organism: Azospirillum lipoferum R1C
20 reactions and 31 genes.
The model file names no subsystems; reactions are grouped by the subsystem or pathway that their identifiers have in BiGG, VMH, KEGG or MetaCyc, so a group may be only a fragment of its pathway.

1. Alcohol dehydrogenase (ethanol, NADP) (ALCD2y), EC 1.1.1.1, 1.1.1.184, 1.1.1.2
   Ethanol + NADP+ <-> Acetaldehyde + H+ + NADPH  (cytosol)
   Genes: WP_085556154.1

2. Enolase (ENO), EC 4.2.1.11
   D-Glycerate 2-phosphate <-> H2O + Phosphoenolpyruvate  (cytosol)
   Genes: WP_085556887.1

3. Pyruvate kinase (PYK), EC 2.7.1.40
   ADP + H+ + Phosphoenolpyruvate -> ATP + Pyruvate  (cytosol)
   Genes: WP_085554478.1 or WP_085556514.1 or WP_085557591.1

4. L-lactate dehydrogenase (LDH_L), EC 1.1.1.27
   L-Lactate + NAD+ <-> H+ + NADH + Pyruvate  (cytosol)
   Genes: WP_085555444.1

5. Hexokinase (D-glucose:ATP) (HEX1), EC 2.7.1.2
   ATP + D-Glucose -> ADP + D-Glucose 6-phosphate + H+  (cytosol)
   Genes: WP_085552049.1 or WP_085552577.1 or WP_085555225.1

6. Glucose-6-phosphate isomerase (PGI), EC 5.3.1.9
   D-Glucose 6-phosphate <-> D-Fructose 6-phosphate  (cytosol)
   Genes: WP_085557160.1

7. Phosphofructokinase (PFK), EC 2.7.1.11
   ATP + D-Fructose 6-phosphate -> ADP + D-Fructose 1,6-bisphosphate + H+  (cytosol)
   Genes: WP_085554763.1

8. Fructose-bisphosphate aldolase (FBA), EC 4.1.2.13
   D-Fructose 1,6-bisphosphate <-> Dihydroxyacetone phosphate + Glyceraldehyde 3-phosphate  (cytosol)
   Genes: WP_085556329.1

9. Triose-phosphate isomerase (TPI), EC 5.3.1.1
   Dihydroxyacetone phosphate <-> Glyceraldehyde 3-phosphate  (cytosol)
   Genes: WP_085554918.1 or WP_085556239.1

10. Glyceraldehyde-3-phosphate dehydrogenase (GAPD), EC 1.2.1.59
   Glyceraldehyde 3-phosphate + NAD+ + Phosphate <-> 3-Phospho-D-glyceroyl phosphate + H+ + NADH  (cytosol)
   Genes: WP_085556336.1

11. Phosphoglycerate kinase (PGK), EC 2.7.2.3
   3-Phospho-D-glycerate + ATP <-> 3-Phospho-D-glyceroyl phosphate + ADP  (cytosol)
   Genes: WP_085554918.1

12. Fructose-bisphosphatase (FBP), EC 3.1.3.11
   D-Fructose 1,6-bisphosphate + H2O -> D-Fructose 6-phosphate + Phosphate  (cytosol)
   Genes: WP_085556498.1 or WP_085557293.1

13. PEPCK re (PEPCK_re), EC 4.1.1.32
   GTP + Oxaloacetate -> CO2 + GDP + Phosphoenolpyruvate  (cytosol)
   Genes: WP_085555653.1

14. Phosphoglycerate mutase (PGM), EC 5.4.2.12
   D-Glycerate 2-phosphate <-> 3-Phospho-D-glycerate  (cytosol)
   Genes: WP_085552180.1 or WP_085553818.1 or WP_085554043.1 or WP_085555024.1 or WP_085555246.1

15. 1,4-alpha-glucan branching enzyme (glycogen -> bglycogen) (GLBRAN2), EC 2.4.1.18
   Glycogen -> Branching glycogen  (cytosol)
   Genes: WP_085556232.1

16. Glycogen phosphorylase (GLCP2), EC 2.4.1.1
   Branching glycogen + Phosphate -> D-Glucose 1-phosphate  (cytosol)
   Genes: WP_085556623.1

17. Glucose-1-phosphate adenylyltransferase (GLGC), EC 2.7.7.27
   ATP + D-Glucose 1-phosphate + H+ -> ADPglucose + Diphosphate  (cytosol)
   Genes: WP_085553976.1 or WP_085555681.1

18. Glycogen synthase (ADPGlc) (GLCS1), EC 2.4.1.21
   ADPglucose -> ADP + Glycogen + H+  (cytosol)
   Genes: WP_085553561.1 or WP_085555680.1

19. Glycogen phosphorylase (GLCP)
   Glycogen + Phosphate -> D-Glucose 1-phosphate  (cytosol)
   Genes: WP_085556158.1 or WP_085556232.1 or WP_085556623.1

20. Glycogen debranching enzyme (bglycogen -> glycogen) (GLDBRAN2), EC 2.4.1.18
   Branching glycogen -> Glycogen  (cytosol)
   Genes: WP_085556235.1